A KEGG organism pathway
Organism: Symbiopectobacterium purcellii (Prokaryotes > Bacteria > Enterobacteria > Symbiopectobacterium)
The steps and any description are KEGG's general ones. This genome's genes are matched to them by orthology.

[Reactions]
- L-Glutamate => L-Glutamyl 5-phosphate. ATP + L-Glutamate <=> ADP + L-Glutamyl 5-phosphate (R00239, EC 2.7.2.11). Catalysed by glutamate 5-kinase: proB (K6K13_16505).
- L-Glutamyl 5-phosphate => L-Glutamate 5-semialdehyde. L-Glutamate 5-semialdehyde + Orthophosphate + NADP+ <=> L-Glutamyl 5-phosphate + NADPH + H+ (R03313, EC 1.2.1.41). Catalysed by glutamate-5-semialdehyde dehydrogenase: proA (K6K13_16500).

Name of this pathway: Carbapenem biosynthesis - Symbiopectobacterium purcellii
KEGG pathway sym00332
Class: Metabolism > Biosynthesis of other secondary metabolites
